DUMP biosynthesis in Pseudonocardia hierapolitana

Class: Pyrimidine metabolism. Proteins placed by automatic annotation (unreviewed entries).

Sub-pathway: dUMP from dCTP
Step 1 of 1: dCTP deaminase (dUMP-forming) (EC 3.5.4.30). Genes: dcd (FHX44_113578, A0A561SS15)
  dCTP + 2 H2O = dUMP + NH4(+) + diphosphate [RHEA:19205]

Sub-pathway: dUMP from dCTP (dUTP route)
Step 2 of 2: dUTP diphosphatase (EC 3.6.1.23). Genes: dut (FHX44_115993, A0A561SYV8)
  dUTP + H2O = dUMP + diphosphate + H(+) [RHEA:10248]
